Glyoxylate and dicarboxylate metabolism in Bordetella bronchiseptica 253
Subsystem of EMBL GEMs Bordetella bronchiseptica 253, a genome-scale metabolic model of Bordetella bronchiseptica 253. It holds 3 reactions and 8 genes.
The model file names no subsystems; reactions are grouped by the subsystem or pathway that their identifiers have in BiGG, VMH, KEGG or MetaCyc, so a group may be only a fragment of its pathway.

1. Glycolate oxidase, EC 1.1.3.15
   Glycolate + O2 => Glyoxylate + Hydrogen peroxide  (cytosol)
   Genes: YP_006969971.1 or (YP_006967643.1 and YP_006967644.1 and YP_006967645.1)

2. Glyoxylate oxidase
   Glyoxylate + H2O + NAD+ => 2 H+ + NADH + Oxalate  (cytosol)
   Genes: YP_006966304.1 or YP_006967609.1 or YP_006969500.1

3. Glycine oxidase, EC 1.4.3.19, 1.4.3.3
   Glycine + H2O + O2 => Glyoxylate + Hydrogen peroxide + Ammonium  (cytosol)
   Genes: YP_006968506.1